Pathway: One carbon pool by folate - Passer montanus (Eurasian tree sparrow)
KEGG pathway pmoa00670
Organism: Passer montanus (Eurasian tree sparrow) (Eukaryotes > Animals > Birds > Passeriformes)
The steps and any description are KEGG's general ones. This genome's genes are matched to them by orthology.
Class: Metabolism > Metabolism of cofactors and vitamins

[C1-unit interconversion, eukaryotes (module M00141, complete in this genome)]
1) Tetrahydrofolate <=> 5,10-Methylenetetrahydrofolate. 5,10-Methylenetetrahydrofolate + Glycine + H2O <=> Tetrahydrofolate + L-Serine (R00945, EC 2.1.2.1). Catalysed by glycine hydroxymethyltransferase: SHMT2 (120499461), SHMT1 (120512943).
2) 5,10-Methylenetetrahydrofolate <=> 5,10-Methenyltetrahydrofolate. 5,10-Methylenetetrahydrofolate + NADP+ <=> 5,10-Methenyltetrahydrofolate + NADPH (R01220, EC 1.5.1.5). Catalysed by methylenetetrahydrofolate dehydrogenase (NADP+) / methenyltetrahydrofolate cyclohydrolase / formyltetrahydrofolate synthetase: MTHFD1 (120513525). Alternatively: 5,10-Methylenetetrahydrofolate + NAD+ <=> 5,10-Methenyltetrahydrofolate + NADH (R01218, EC 1.5.1.15). Catalysed by methylenetetrahydrofolate dehydrogenase(NAD+) / 5,10-methenyltetrahydrofolate cyclohydrolase: 120498781, MTHFD2 (120499127).
3) 5,10-Methenyltetrahydrofolate <=> 10-Formyltetrahydrofolate. 5,10-Methenyltetrahydrofolate + H2O <=> 10-Formyltetrahydrofolate + H+ (R01655, EC 3.5.4.9). Catalysed by methylenetetrahydrofolate dehydrogenase (NADP+) / methenyltetrahydrofolate cyclohydrolase / formyltetrahydrofolate synthetase: MTHFD1; methylenetetrahydrofolate dehydrogenase(NAD+) / 5,10-methenyltetrahydrofolate cyclohydrolase: 120498781, MTHFD2.
4) 10-Formyltetrahydrofolate <=> Tetrahydrofolate. Tetrahydrofolate + Formate + ATP <=> ADP + Orthophosphate + 10-Formyltetrahydrofolate (R00943, EC 6.3.4.3). Catalysed by methylenetetrahydrofolate dehydrogenase (NADP+) / methenyltetrahydrofolate cyclohydrolase / formyltetrahydrofolate synthetase: MTHFD1; monofunctional C1-tetrahydrofolate synthase, mitochondrial: MTHFD1L (120501351).

[Methionine degradation (module M00035, complete in this genome)]
1) L-Methionine => S-Adenosyl-L-methionine. Orthophosphate + Diphosphate + S-Adenosyl-L-methionine <=> ATP + L-Methionine + H2O (R00177, EC 2.5.1.6). Catalysed by S-adenosylmethionine synthetase: MAT2B (120498566), MAT2A (120505022), MAT1A (120507276).
2) S-Adenosyl-L-methionine => S-Adenosyl-L-homocysteine. S-Adenosyl-L-methionine + DNA cytosine <=> S-Adenosyl-L-homocysteine + 5-Methylcytosine in DNA (R04858, EC 2.1.1.37). Catalysed by DNA (cytosine-5)-methyltransferase 1: 120505094, 120508188; DNA (cytosine-5)-methyltransferase 3: DNMT3A (120502931).
3) S-Adenosyl-L-homocysteine => L-Homocysteine. S-Adenosyl-L-homocysteine + H2O <=> Adenosine + L-Homocysteine (R00192, EC 3.13.2.1). Catalysed by adenosylhomocysteinase: AHCYL1 (120502254), AHCYL2 (120503056), AHCY (120511314).
4) L-Serine + L-Homocysteine => L-Cystathionine. L-Serine + L-Homocysteine <=> L-Cystathionine + H2O (R01290, EC 4.2.1.22). Catalysed by cystathionine beta-synthase: 120511826, 120511828.

[Betaine biosynthesis, choline => betaine (module M00555, complete in this genome)]
1) Choline => Betaine aldehyde. Choline + Acceptor <=> Betaine aldehyde + Reduced acceptor (R01025, EC 1.1.99.1). Catalysed by choline dehydrogenase: CHDH (120495712).
2) Betaine aldehyde => Betaine. Betaine aldehyde + NAD+ + H2O <=> Betaine + NADH + 2 H+ (R02565, EC 1.2.1.8). Catalysed by aldehyde dehydrogenase family 7 member A1: ALDH7A1 (120513570). Alternatively: Betaine aldehyde + NADP+ + H2O <=> Betaine + NADPH + 2 H+ (R02566, EC 1.2.1.8). Catalysed by aldehyde dehydrogenase family 7 member A1: ALDH7A1.

[Betaine metabolism, animals, betaine => glycine (module M00974, complete in this genome)]
1) Betaine => N,N-Dimethylglycine. Betaine + L-Homocysteine <=> N,N-Dimethylglycine + L-Methionine (R02821, EC 2.1.1.5). Catalysed by betaine-homocysteine S-methyltransferase: 120502442.
2) N,N-Dimethylglycine => Sarcosine. N,N-Dimethylglycine + Tetrahydrofolate + Electron-transferring flavoprotein <=> Sarcosine + 5,10-Methylenetetrahydrofolate + Reduced electron-transferring flavoprotein (R01565, EC 1.5.8.4). Catalysed by dimethylglycine dehydrogenase: DMGDH (120502443).
3) Sarcosine => Glycine. Sarcosine + Tetrahydrofolate + Electron-transferring flavoprotein <=> Glycine + 5,10-Methylenetetrahydrofolate + Reduced electron-transferring flavoprotein (R00611, EC 1.5.8.3). Catalysed by sarcosine dehydrogenase: SARDH (120512467).

[Further reactions]
- L-Cystathionine => L-Cysteine. L-Cystathionine + H2O <=> L-Cysteine + Ammonia + 2-Oxobutanoate (R01001, EC 4.4.1.1). Catalysed by cystathionine gamma-lyase: 120502927, 120502929.
- 5-Methyltetrahydrofolate <=> Tetrahydrofolate. 5-Methyltetrahydrofolate + L-Homocysteine <=> Tetrahydrofolate + L-Methionine (R00946, EC 2.1.1.13). Catalysed by 5-methyltetrahydrofolate--homocysteine methyltransferase: MTR (120501193).
- Tetrahydrofolate <=> 5,10-Methylenetetrahydrofolate. [Protein]-S8-aminomethyldihydrolipoyllysine + Tetrahydrofolate <=> Dihydrolipoylprotein + 5,10-Methylenetetrahydrofolate + Ammonia (R04125, EC 2.1.2.10). Catalysed by glycine cleavage system T protein (aminomethyltransferase): AMT (120495693).
- 5,10-Methylenetetrahydrofolate => 5-Methyltetrahydrofolate. 5-Methyltetrahydrofolate + NADP+ <=> 5,10-Methylenetetrahydrofolate + NADPH + H+ (R01224, EC 1.5.1.53). Catalysed by methylenetetrahydrofolate reductase (NADPH): MTHFR (120496725).
- 5,10-Methylenetetrahydrofolate <=> Dihydrofolate. dUMP + 5,10-Methylenetetrahydrofolate <=> Dihydrofolate + dTMP (R02101, EC 2.1.1.45). Catalysed by thymidylate synthase: TYMS (120500773).
- Dihydrofolate <=> Tetrahydrofolate. Tetrahydrofolate + NAD+ <=> Dihydrofolate + NADH + H+ (R00936, EC 1.5.1.3). Catalysed by dihydrofolate reductase: DHFR (120496166).
- Dihydrofolate <=> Tetrahydrofolate. Tetrahydrofolate + NADP+ <=> Dihydrofolate + NADPH + H+ (R00939, EC 1.5.1.3). Catalysed by dihydrofolate reductase: DHFR.
- 5,10-Methenyltetrahydrofolate => Folinic acid. Folinic acid <=> 5,10-Methenyltetrahydrofolate + H2O (R02300, EC 2.1.2.10). Catalysed by glycine cleavage system T protein (aminomethyltransferase): AMT.
- Folinic acid => 5,10-Methenyltetrahydrofolate. ATP + Folinic acid + H+ <=> ADP + Orthophosphate + 5,10-Methenyltetrahydrofolate (R02301, EC 6.3.3.2). Catalysed by 5-formyltetrahydrofolate cyclo-ligase: MTHFS (120508928).
- 5,10-Methenyltetrahydrofolate <=> 5-Formiminotetrahydrofolate. 5-Formiminotetrahydrofolate + H+ <=> 5,10-Methenyltetrahydrofolate + Ammonia (R02302, EC 4.3.1.4). Catalysed by glutamate formiminotransferase / formiminotetrahydrofolate cyclodeaminase: FTCD (120498370).
- 5-Formiminotetrahydrofolate <=> Tetrahydrofolate. 5-Formiminotetrahydrofolate + L-Glutamate <=> Tetrahydrofolate + N-Formimino-L-glutamate (R02287, EC 2.1.2.5). Catalysed by glutamate formiminotransferase / formiminotetrahydrofolate cyclodeaminase: FTCD.
- 5,10-Methenyltetrahydrofolate => Tetrahydrofolate. 5'-Phosphoribosylglycinamide + 5,10-Methenyltetrahydrofolate + H2O <=> 5'-Phosphoribosyl-N-formylglycinamide + Tetrahydrofolate (R04326, EC 2.1.2.2). Catalysed by phosphoribosylamine--glycine ligase / phosphoribosylglycinamide formyltransferase / phosphoribosylformylglycinamidine cyclo-ligase: 120504004, GART (120504005).
- Folinic acid => Tetrahydrofolate. Folinic acid + L-Glutamate <=> Tetrahydrofolate + N-Formyl-L-glutamate (R03189, EC 2.1.2.5). Catalysed by glutamate formiminotransferase / formiminotetrahydrofolate cyclodeaminase: FTCD.
- 10-Formyltetrahydrofolate => Tetrahydrofolate. 10-Formyltetrahydrofolate + NADP+ + H2O <=> Tetrahydrofolate + CO2 + NADPH + H+ (R00941, EC 1.5.1.6). Catalysed by formyltetrahydrofolate dehydrogenase: ALDH1L2 (120507634).
- 10-Formyltetrahydrofolate <=> Tetrahydrofolate. 10-Formyltetrahydrofolate + 5'-Phosphoribosylglycinamide <=> Tetrahydrofolate + 5'-Phosphoribosyl-N-formylglycinamide (R04325, EC 2.1.2.2). Catalysed by phosphoribosylamine--glycine ligase / phosphoribosylglycinamide formyltransferase / phosphoribosylformylglycinamidine cyclo-ligase: 120504004, GART.
- 10-Formyltetrahydrofolate <=> Tetrahydrofolate. 10-Formyltetrahydrofolate + 1-(5'-Phosphoribosyl)-5-amino-4-imidazolecarboxamide <=> Tetrahydrofolate + 1-(5'-Phosphoribosyl)-5-formamido-4-imidazolecarboxamide (R04560, EC 2.1.2.3). Catalysed by phosphoribosylaminoimidazolecarboxamide formyltransferase / IMP cyclohydrolase: ATIC (120511513).
- Glycine + S-Adenosyl-L-methionine => Sarcosine + S-Adenosyl-L-homocysteine. S-Adenosyl-L-methionine + Glycine <=> S-Adenosyl-L-homocysteine + Sarcosine (R00367, EC 2.1.1.20). Catalysed by glycine N-methyltransferase: GNMT (120500924).
- Folate => Tetrahydrofolate. Tetrahydrofolate + 2 NAD+ <=> Folate + 2 NADH + 2 H+ (R00937, EC 1.5.1.3). Catalysed by dihydrofolate reductase: DHFR.
- Folate => Tetrahydrofolate. Tetrahydrofolate + 2 NADP+ <=> Folate + 2 NADPH + 2 H+ (R00940, EC 1.5.1.3). Catalysed by dihydrofolate reductase: DHFR.
- Folate <=> Dihydrofolate. Dihydrofolate + NAD+ <=> Folate + NADH + H+ (R02235, EC 1.5.1.3). Catalysed by dihydrofolate reductase: DHFR.
- Folate <=> Dihydrofolate. Dihydrofolate + NADP+ <=> Folate + NADPH + H+ (R02236, EC 1.5.1.3). Catalysed by dihydrofolate reductase: DHFR.

[Other genes on the map]
- GLDC (120512083): glycine dehydrogenase (decarboxylating), mitochondrial [K00281; EC 1.4.4.2]
- DLD (120498127): dihydrolipoyl dehydrogenase, mitochondrial [K00382; EC 1.8.1.4]
- GCSH (120508160): glycine cleavage system H protein, mitochondrial [K02437]

[Modules complete in this genome]
- Methionine degradation (M00035)
- C1-unit interconversion, eukaryotes (M00141)
- Cysteine biosynthesis, homocysteine + serine => cysteine (M00338)
- Betaine biosynthesis, choline => betaine (M00555)
- Glycine cleavage system (M00621)
- Betaine metabolism, animals, betaine => glycine (M00974)
